Carbohydrate-active enzymes of one genome, by CAZy family (locus or protein name [GenBank protein]).
Glycoside Hydrolases (GH) in 11 proteins; GlycosylTransferases (GT) in 26 proteins; Carbohydrate Esterases (CE) in 1 proteins; Carbohydrate-Binding Modules (CBM) in 5 proteins

GH3
  GAY96_05310 (NagZ) [UZK03352.1]
GH23
  GAY96_09665 (MltF) [UZK04141.1]
  GAY96_03985 [UZK03124.1]
  GAY96_12330 [UZK04637.1]
  GAY96_07785 [UZK03798.1]
GH23+CBM50+CBM50+CBM50
  GAY96_07295 [UZK03713.1]
GH73
  GAY96_09465 (FlgJ) [UZK04103.1]
GH103
  GAY96_02240 (MltB) [UZK04820.1]
GHnc
  GAY96_08700 [UZK03963.1]
  GAY96_02235 [UZK04819.1]
  GAY96_06895 (MltG) [UZK04873.1]
GT2
  GAY96_04130 (fragment) [UZK03151.1]
  GAY96_04135 [UZK03152.1]
  GAY96_04050 [UZK03137.1]
  GAY96_04165 [UZK03158.1]
GT4
  GAY96_04075 [UZK04840.1]
  GAY96_04080 [UZK03142.1]
  GAY96_02230 [UZK02801.1]
  GAY96_04225 [UZK03169.1]
  GAY96_04230 [UZK03170.1]
  GAY96_11935 [UZK04561.1]
  GAY96_06095 [UZK03495.1]
  GAY96_04120 [UZK03149.1]
  GAY96_02155 [UZK02786.1]
GT4+GT4+GT4
  GAY96_04045 [UZK03136.1]
GT9
  GAY96_11950 [UZK04564.1]
  GAY96_00730 [UZK02519.1]
GT19
  GAY96_09010 (LpxB) [UZK04022.1]
GT28
  GAY96_10215 (MurG) [UZK04248.1]
GT30
  GAY96_12030 [UZK04922.1]
GT51
  GAY96_11670 [UZK04520.1]
  GAY96_11830 (MrcB) [UZK04543.1]
GT104
  GAY96_03090 (EarP) [UZK02962.1]
GT119
  GAY96_10220 (FtsW) [UZK04249.1]
  GAY96_02245 (RodA) [UZK02802.1]
GT121
  GAY96_11945 [UZK04563.1]
GTnc
  GAY96_10025 [UZK04212.1]
CE11
  GAY96_10185 [UZK04243.1]
CBM50
  GAY96_10800 [UZK04356.1]
  GAY96_00105 [UZK02406.1]
  GAY96_01815 [UZK02720.1]
CBMnc
  GAY96_02960 [UZK02938.1]

Together, these records describe Venatoribacter cucullus ASxS5.